One subsystem of EMBL GEMs Phaeobacter porticola P97, a genome-scale metabolic model of Phaeobacter porticola P97: 25 reactions and 14 genes.
The model file names no subsystems; reactions are grouped by the subsystem or pathway that their identifiers have in BiGG, VMH, KEGG or MetaCyc, so a group may be only a fragment of its pathway.

1. Acetaldehyde reversible transport
   Acetaldehyde [extracellular space] <-> Acetaldehyde [cytosol]
   Genes: none (spontaneous)

2. L alanine reversible transport via proton symport
   L-Alanine [extracellular space] + H+ [extracellular space] <-> L-Alanine [cytosol] + H+ [cytosol]
   Genes: WP_072506983.1

3. Alanine-Sodium symporter
   L-Alanine [extracellular space] + Sodium [extracellular space] -> L-Alanine [cytosol] + Sodium [cytosol]
   Genes: WP_072506983.1

4. Butyrate transport via proton symport, reversible
   Butyrate (n-C4:0) [extracellular space] + H+ [extracellular space] <-> Butyrate (n-C4:0) [cytosol] + H+ [cytosol]

5. Benzoate transport (diffusion)
   Benzoate [extracellular space] <-> Benzoate [cytosol]
   Genes: none (spontaneous)

6. Choline transport via proton symport
   Choline [extracellular space] + H+ [extracellular space] <-> Choline [cytosol] + H+ [cytosol]
   Genes: WP_072506534.1

7. CO2 transporter via diffusion
   CO2 [extracellular space] <-> CO2 [cytosol]
   Genes: none (spontaneous)

8. Deoxyribose transport via ABC system
   ATP [cytosol] + H2O [cytosol] + Deoxyribose [extracellular space] -> ADP [cytosol] + H+ [cytosol] + Phosphate [cytosol] + Deoxyribose [cytosol]

9. Ethanolamine transport via diffusion  extracellular
   Ethanolamine [extracellular space] <-> Ethanolamine [cytosol]

10. Glyceraldehyde facilitated diffusion
   D-Glyceraldehyde [extracellular space] <-> D-Glyceraldehyde [cytosol]
   Genes: WP_072504531.1

11. Glycerol transport via channel
   Glycerol [cytosol] <-> Glycerol [extracellular space]
   Genes: WP_072504531.1

12. Glycine reversible transport via proton symport
   Glycine [extracellular space] + H+ [extracellular space] <-> Glycine [cytosol] + H+ [cytosol]
   Genes: WP_072506983.1

13. H2O transport via diffusion
   H2O [extracellular space] <-> H2O [cytosol]
   Genes: none (spontaneous)

14. H2St
   Hydrogen sulfide [extracellular space] <-> Hydrogen sulfide [cytosol]
   Genes: none (spontaneous)

15. Potassium reversible transport  via proton symport
   H+ [extracellular space] + Potassium [extracellular space] -> H+ [cytosol] + Potassium [cytosol]
   Genes: WP_072506435.1

16. Lactose transport via proton symport
   H+ [extracellular space] + Lactose [extracellular space] <-> H+ [cytosol] + Lactose [cytosol]

17. Melibiose transport in via symport
   H+ [extracellular space] + Melibiose [extracellular space] -> H+ [cytosol] + Melibiose [cytosol]

18. Sodium proton antiporter  HNA is 11
   Sodium [cytosol] + H+ [extracellular space] -> H+ [cytosol] + Sodium [extracellular space]
   Genes: WP_072504307.1 or WP_072504308.1 or WP_072504309.1 or WP_072504310.1 or WP_072504311.1 or WP_072504312.1

19. Ammonia reversible transport
   Ammonium [extracellular space] <-> Ammonium [cytosol]
   Genes: WP_072503785.1 (can also be spontaneous)

20. O2 transport  diffusion
   O2 [extracellular space] <-> O2 [cytosol]
   Genes: none (spontaneous)

21. Phosphate reversible transport via symport
   H+ [extracellular space] + Phosphate [extracellular space] <-> H+ [cytosol] + Phosphate [cytosol]
   Genes: WP_072505131.1

22. Pyridoxine transport via diffusion
   Pyridoxine [extracellular space] <-> Pyridoxine [cytosol]

23. SO4t4 2
   2 Sodium [extracellular space] + Sulfate [extracellular space] -> 2 Sodium [cytosol] + Sulfate [cytosol]
   Genes: WP_096740455.1

24. Spermidine transport out via proton antiport
   Spermidine [cytosol] + H+ [extracellular space] -> H+ [cytosol] + Spermidine [extracellular space]
   Genes: WP_072503466.1

25. Urea transport via facilitate diffusion
   Urea [extracellular space] <-> Urea [cytosol]
   Genes: WP_072504531.1

Subsystem: Transport, extracellular